Path2Models BMID000000140817: Glycerophospholipid metabolism
Organism: Pseudomonas brassicacearum (strain NFM421)
19 reactions and 23 genes.
The model assigns no subsystems; reactions are grouped by the KEGG pathway of their KEGG reaction, so a group may be only a fragment of its pathway. Arrows are two-way because the pipeline did not curate directions.

1. CDP-diacylglycerol:L-serine 3-phosphatidyltransferase (MNXR58187_i), EC 2.7.8.8
   H(+) + CMP + 3-sn-phosphatidyl-L-serine <-> a CDP-diacylglycerol + L-serine  (intracellular)
   Genes: PSEBR_a2945 or PSEBR_a4791
   KEGG R01800

2. CTP:phosphatidate cytidyltransferase (MNXR5890_i), EC 2.7.7.41
   H(+) + diphosphate(3-) + a CDP-diacylglycerol <-> H(+) + a 1,2-diacylglycerol-3-phosphate + CTP(3-)  (intracellular)
   Genes: PSEBR_a1070 or PSEBR_a5012
   KEGG R01799

3. acyl-CoA:1-acyl-sn-glycerol-3-phosphate 2-O-acyltransferase (MNXR7806_i), EC 2.3.1.51
   a 1,2-diacylglycerol-3-phosphate + CoA <-> 1-acyl-sn-glycerol 3-phosphate + acyl-CoA  (intracellular)
   Genes: PSEBR_a1285 or PSEBR_a4002 or PSEBR_a9
   KEGG R02241

4. acyl-CoA:sn-glycerol-3-phosphate 1-O-acyltransferase (MNXR6027_i), EC 2.3.1.15
   CoA + 1-acyl-sn-glycerol 3-phosphate <-> acyl-CoA + sn-glycerol 3-phosphate(2-)  (intracellular)
   Genes: PSEBR_a1048 or PSEBR_a4053 or PSEBR_a5148
   KEGG R00851

5. sn-Glycero-3-phosphoethanolamine glycerophosphohydrolase (MNXR2803_i), EC 3.1.4.2, 3.1.4.46
   H2O + sn-glycero-3-phosphoethanolamine zwitterion <-> H(+) + ethanolamine + sn-glycerol 3-phosphate(2-)  (intracellular)
   Genes: PSEBR_a1764 or PSEBR_a4344
   KEGG R01470

6. ethanolamine ammonia-lyase (acetaldehyde-forming) (MNXR1921_i), EC 4.3.1.7
   NH4(+) + acetaldehyde <-> ethanolamine  (intracellular)
   Genes: PSEBR_a4984 or PSEBR_a4985
   KEGG R00749

7. L-1-phosphatidylethanolamine:L-serine phosphatidyltransferase (MNXR57369_i), EC 2.7.8.29
   ethanolamine + 3-sn-phosphatidyl-L-serine <-> sn-glycero-3-phosphoethanolamine zwitterion + L-serine  (intracellular)
   Genes: PSEBR_a527
   KEGG R07376

8. Phsophatidyl-L-serine carboxy-lyase (MNXR56304_i), EC 4.1.1.65
   H(+) + 3-sn-phosphatidyl-L-serine <-> CO(2) + sn-glycero-3-phosphoethanolamine zwitterion  (intracellular)
   Genes: PSEBR_a527
   KEGG R02055

9. sn-Glycerol-3-phosphate:NAD+ 2-oxidoreductase (MNXR2438_i), EC 1.1.1.261, 1.1.1.8, 1.1.1.94
   H(+) + NADH(2-) + glycerone phosphate <-> sn-glycerol 3-phosphate(2-) + NAD(+)  (intracellular)
   Genes: PSEBR_a4119
   KEGG R00842

10. sn-Glycerol-3-phosphate:NADP+ 2-oxidoreductase (MNXR2439_i), EC 1.1.1.261, 1.1.1.94
   H(+) + NADPH + glycerone phosphate <-> NADP(+) + sn-glycerol 3-phosphate(2-)  (intracellular)
   Genes: PSEBR_a4119
   KEGG R00844

11. sn-Glycerol-3-phosphate:(acceptor) 2-oxidoreductase (MNXR55514_i), EC 1.1.5.3, 1.1.99.5
   H(+) + sn-glycerol 3-phosphate(2-) + FAD <-> H(+) + FADH2 + glycerone phosphate  (intracellular)
   Genes: PSEBR_a4407
   KEGG R00848

12. Phosphatidylglycerophosphate phosphohydrolase (MNXR56093_i), EC 3.1.3.27
   H2O + 3-(3-sn-phosphatidyl)-sn-glycerol 1-phosphate <-> sn-glycerol 3-phosphate(2-) + phosphate  (intracellular)
   Genes: PSEBR_a5035
   KEGG R02029

13. sn-Glycero-3-phosphocholine glycerophosphohydrolase (MNXR2802_i), EC 3.1.4.2, 3.1.4.46
   H2O + L-alpha-glycerophosphocholine <-> H(+) + sn-glycerol 3-phosphate(2-) + choline  (intracellular)
   Genes: PSEBR_a1764 or PSEBR_a4344
   KEGG R01030

14. CDP-diacylglycerol:sn-glycerol-3-phosphate 3-phosphatidyltransferase (MNXR1099_i), EC 2.7.8.5
   H(+) + CMP + 3-(3-sn-phosphatidyl)-sn-glycerol 1-phosphate <-> a CDP-diacylglycerol + sn-glycerol 3-phosphate(2-)  (intracellular)
   Genes: PSEBR_a1986 or PSEBR_a5007
   KEGG R01801

15. CDP-diacylglycerol:phosphatidylglycerol 3-phosphatidyltransferase (MNXR59314_i), EC 2.7.8.-, 2.7.8.5
   H(+) + CMP + a cardiolipin <-> a CDP-diacylglycerol + sn-glycerol 3-phosphate(2-)  (intracellular)
   Genes: PSEBR_a5057 or PSEBR_a5613
   KEGG R02030

16. R07390 (MNXR56282_i), EC 2.7.8.-
   alditol + a cardiolipin <-> 2 sn-glycerol 3-phosphate(2-)  (intracellular)
   Genes: PSEBR_a5057 or PSEBR_a5613
   KEGG R07390

17. ATP:1,2-diacylglycerol 3-phosphotransferase (MNXR1417_i), EC 2.7.1.107
   H(+) + a 1,2-diacylglycerol-3-phosphate + ADP <-> ATP + 1,2-diacyl-sn-glycerol  (intracellular)
   Genes: PSEBR_a1129
   KEGG R02240

18. 1,2-diacyl-sn-glycerol 3-phosphate phosphohydrolase (MNXR4097_i), EC 3.1.3.4, 3.1.3.81
   1,2-diacyl-sn-glycerol + phosphate <-> a 1,2-diacylglycerol-3-phosphate + H2O  (intracellular)
   Genes: PSEBR_a1129
   KEGG R02239

19. CTP:1,2-diacyl-sn-glycerol 3-phosphotransferase (MNXR61271_i), EC 2.7.1.174
   H(+) + a 1,2-diacylglycerol-3-phosphate + CDP <-> 1,2-diacyl-sn-glycerol + CTP(3-)  (intracellular)
   Genes: PSEBR_a1129
   KEGG R09944

Genes: PSEBR_a2945, PSEBR_a4791, PSEBR_a1285, PSEBR_a4002, PSEBR_a9, PSEBR_a1048, PSEBR_a4053, PSEBR_a5148, PSEBR_a1129, PSEBR_a1764, PSEBR_a4344, PSEBR_a4119, PSEBR_a4407, PSEBR_a4984, PSEBR_a4985, PSEBR_a5035, PSEBR_a1070, PSEBR_a5012, PSEBR_a527, PSEBR_a1986, PSEBR_a5007, PSEBR_a5057, PSEBR_a5613